Heme A biosynthesis in Enhydrobacter aerosaccus

Class: Porphyrin-containing compound metabolism. Proteins placed by automatic annotation (unreviewed entries).

Sub-pathway: heme A from heme O
Step 1 of 1: heme a synthase (EC 1.17.99.9). Genes: ctaA (SAMN02745126_02031, A0A1T4MYS4)
  Fe(II)-heme o + 2 A + H2O = Fe(II)-heme a + 2 AH2 [RHEA:63388]
